# Th1 and Th2 cell differentiation - Leptonychotes weddellii (Weddell seal)
KEGG pathway lww04658
Organism: Leptonychotes weddellii (Weddell seal) (Eukaryotes > Animals > Mammals > Carnivora)
Projected from a reference pathway through KEGG orthologs, so not all of it need apply to this organism.
Class: Organismal Systems > Immune system

Immunity to different classes of microorganisms is orchestrated by separate lineages of effector T helper (TH)-cells, which differentiate from naive CD4+ precursor cells in response to cues provided by antigen presenting cells (APC) and include T helper type 1 (Th1) and Th2. Th1 cells are characterized by the transcription factor T-bet and signal transducer and activator of transcription (STAT) 4, and the production of IFN-gamma. These cells stimulate strong cell-mediated immune responses, particularly against intracellular pathogens. On the other hand, transcription factors like GATA-3 and STAT6 drive the generation of Th2 cells that produce IL-4, IL-5 and IL-13 and are necessary for inducing the humoral response to combat parasitic helminths (type 2 immunity) and isotype switching to IgG1 and IgE. The balance between Th1/Th2 subsets determines the susceptibility to disease states, where the improper development of Th2 cells can lead to allergy, while an overactive Th1 response can lead to autoimmunity.

## Interactions and regulation (reference wiring, genes placed by orthology)
  DLL1/DLL4/DLL3 activates NOTCH3.
  NOTCH3 activates the complex of MAML1/MAML3 + RBPJL/RBPJ and the complex of NFKB1 + RELA.
  The complex of NFKB1 + RELA induces expression of IFNG.
  The complex of MAML1/MAML3 + RBPJL/RBPJ induces expression of TBX21.
  IFNG activates IFNGR1/IFNGR2.
  IFNGR1/IFNGR2 activates STAT1.
  IFNGR1/IFNGR2 binds JAK1/JAK2.
  STAT1 induces expression of TBX21, IFNG and IL12RB1/IL12RB2.
  IL12A/IL12B activates IL12RB1/IL12RB2.
  IL12RB1/IL12RB2 activates STAT4.
  IL12RB1/IL12RB2 binds JAK2 and TYK2.
  STAT4 induces expression of TBX21, IFNG and IL12RB1/IL12RB2.
  CD4 binds LCK.
  LCK activates ZAP70.
  ZAP70 activates LAT.
  LAT activates PLCG1.
  PLCG1 activates D-myo-Inositol 1,4,5-trisphosphate and Diacylglycerol.
  Diacylglycerol activates PRKCQ.
  PRKCQ indirectly activates CHUK/IKBKB/IKBKG.
  CHUK/IKBKB/IKBKG phosphorylates NFKBIB/NFKBIA/NFKBIE.
  Calcium cation activates PPP3CC group (PPP3CC, PPP3CB, PPP3CA, PPP3R2, PPP3R1).
  PPP3CC group activates NFATC3 by dephosphorylation.
  NFATC3 induces expression of TBX21, IFNG, IL12RB1/IL12RB2, GATA3, IL2RA, IL4R, IL4, IL2, IL5 and IL13.
  102733188 [MHC2] group (102733188 [MHC2], 102734456 [MHC2], 102740784 [MHC2], 102741082 [MHC2], 102747192 [MHC2], 102747485 [MHC2], 102748173 [MHC2], 102748462 [MHC2], 102750166 [MHC2], 102750454 [MHC2]) activates CD247.
  CD247 binds ZAP70.
  MAPK1/MAPK3 activates FOS by phosphorylation.
  FOS induces expression of TBX21, IFNG, IL12RB1/IL12RB2, GATA3, IL2RA, IL4R, IL4, IL2, IL5 and IL13.
  NFKB1/RELA dissociates from NFKBIB/NFKBIA/NFKBIE.
  NFKB1/RELA induces expression of TBX21, IFNG, IL12RB1/IL12RB2, GATA3, IL2RA, IL4R, IL4, IL2, IL5 and IL13.
  IL2 activates IL2RA/IL2RB/IL2RG.
  IL2RA/IL2RB/IL2RG activates 102749241 [STAT5A]/102749665 [STAT5B].
  IL2RA/IL2RB/IL2RG binds JAK1/JAK3.
  102749241 [STAT5A]/102749665 [STAT5B] induces expression of GATA3, IL2RA, IL4R, IL4 and IL2.
  MAPK12 group (MAPK12, MAPK11, MAPK14, MAPK13) activates JUN by phosphorylation.
  JUN induces expression of TBX21, IFNG, IL12RB1/IL12RB2, GATA3, IL2RA, IL4R, IL4, IL2, IL5 and IL13.
  MAPK10/MAPK8 activates JUN by phosphorylation.
  IL4 activates IL4R.
  IL4R activates STAT6.
  IL4R binds JAK1/JAK3.
  STAT6 induces expression of GATA3, IL2RA, IL4R, IL4 and IL2.
  GATA3 induces expression of GATA3, IL2RA, IL4R, IL4, IL2, IL5, IL13 and MAF.
  GATA3 inhibits TBX21.
  GATA3 represses expression of IL12RB1/IL12RB2.
  TBX21 induces expression of IFNG and IL12RB1/IL12RB2.
  TBX21 represses expression of GATA3 and IL4.
  TBX21 binds RUNX3.
  JAG1/JAG2 activates NOTCH1/NOTCH2.
  NOTCH1/NOTCH2 activates the complex of MAML1/MAML3 + RBPJL/RBPJ.
  The complex of MAML1/MAML3 + RBPJL/RBPJ induces expression of GATA3 and IL4.
  MAF induces expression of IL2RA, IL4R and IL4.

## Genes
  PLCG1 (102727444): 1-phosphatidylinositol 4,5-bisphosphate phosphodiesterase gamma-1 [K01116; EC 3.1.4.11]
  NFKB1 (102732435): nuclear factor NF-kappa-B p105 subunit-like [K02580]
  NFKBIB (102732489): NF-kappa-B inhibitor beta [K02581]
  NOTCH1 (102747848): neurogenic locus notch homolog protein 1 [K02599]
  PPP3CC (102739246): serine/threonine-protein phosphatase 2B catalytic subunit gamma isoform [K04348; EC 3.1.3.16]
  PPP3CB (102743467): serine/threonine-protein phosphatase 2B catalytic subunit beta isoform [K04348; EC 3.1.3.16]
  PPP3CA (102747867): serine/threonine-protein phosphatase 2B catalytic subunit alpha isoform isoform X1 [K04348; EC 3.1.3.16]
  MAPK1 (102727849): mitogen-activated protein kinase 1 [K04371; EC 2.7.11.24]
  MAPK3 (102730012): mitogen-activated protein kinase 3 [K04371; EC 2.7.11.24]
  FOS (102727855): proto-oncogene protein c-fos [K04379]
  MAPK10 (102733548): mitogen-activated protein kinase 10 isoform X1 [K04440; EC 2.7.11.24]
  MAPK8 (102739504): mitogen-activated protein kinase 8 isoform X1 [K04440; EC 2.7.11.24]
  MAPK12 (102725695): mitogen-activated protein kinase 12 [K04441; EC 2.7.11.24]
  MAPK11 (102738377): mitogen-activated protein kinase 11 [K04441; EC 2.7.11.24]
  MAPK14 (102746987): mitogen-activated protein kinase 14 isoform X1 [K04441; EC 2.7.11.24]
  MAPK13 (115942902): mitogen-activated protein kinase 13 [K04441; EC 2.7.11.24]
  JAK2 (102745262): tyrosine-protein kinase JAK2 isoform X1 [K04447; EC 2.7.10.2]
  JUN (102727222): transcription factor AP-1 [K04448]
  CHUK (102728853): inhibitor of nuclear factor kappa-B kinase subunit alpha isoform X1 [K04467; EC 2.7.11.10]
  IFNG (102733689): interferon gamma [K04687]
  NFKBIA (102725682): NF-kappa-B inhibitor alpha [K04734]
  RELA (102739707): transcription factor p65 [K04735]
  IL12RB1 (102726737): interleukin-12 receptor subunit beta-1 isoform X1 [K05063]
  IL12RB2 (102743915): interleukin 12 receptor beta-2 [K05064]
  IL2RA (102727813): interleukin-2 receptor subunit alpha [K05068]
  IL2RB (102733398): interleukin-2 receptor subunit beta isoform X2 [K05069]
  IL2RG (102741990): cytokine receptor common subunit gamma isoform X1 [K05070]
  IL4R (102741941): interleukin-4 receptor subunit alpha isoform X1 [K05071]
  IFNGR1 (102725692): LOW QUALITY PROTEIN: interferon gamma receptor 1 [K05132]
  IFNGR2 (102748762): interferon gamma receptor 2 [K05133]
  IL12A (102738603): interleukin-12 subunit alpha [K05406]
  IL12B (102740807): interleukin-12 subunit beta [K05425]
  IL5 (102751032): interleukin-5 [K05428]
  IL2 (102742200): interleukin-2 [K05429]
  IL4 (102750729): interleukin-4 [K05430]
  IL13 (102728526): interleukin 13 [K05435]
  LCK (102728925): tyrosine-protein kinase Lck [K05856; EC 2.7.10.2]
  NFKBIE (102740748): NF-kappa-B inhibitor epsilon [K05872]
  DLL1 (102732405): delta [K06051]
  DLL4 (102738119): delta [K06051]
  DLL3 (102745801): delta [K06051]
  JAG1 (102736067): protein jagged-1 [K06052]
  RBPJL (102738480): recombining binding protein suppressor of hairless-like protein [K06053]
  RBPJ (102739398): recombining binding protein suppressor of hairless [K06053]
  MAML1 (102729248): mastermind [K06061]
  MAML3 (102732801): mastermind [K06061]
  PPP3R2 (102732630): calcineurin subunit B type 2 [K06268]
  PPP3R1 (102749914): calcineurin subunit B type 1 [K06268]
  CD3D (102729861): T-cell surface glycoprotein CD3 delta chain [K06450]
  CD3E (102729553): T-cell surface glycoprotein CD3 epsilon chain [K06451]
  CD3G (102730162): T-cell surface glycoprotein CD3 gamma chain [K06452]
  102734398: T-cell surface glycoprotein CD3 gamma chain-like [K06452]
  CD247 (102738396): T-cell surface glycoprotein CD3 zeta chain isoform X1 [K06453]
  CD4 (102731984): T-cell surface glycoprotein CD4 isoform X1 [K06454]
  102733188: HLA class II histocompatibility antigen, DP alpha 1 chain-like isoform X1 [K06752]
  102734456: HLA class II histocompatibility antigen, DO alpha chain [K06752]
  102740784: HLA class II histocompatibility antigen, DR alpha chain [K06752]
  102741082: DLA class II histocompatibility antigen, DR-1 beta chain isoform X1 [K06752]
  102747192: HLA class II histocompatibility antigen, DQ alpha 1 chain-like [K06752]
  102747485: HLA class II histocompatibility antigen, DQ beta 2 chain isoform X1 [K06752]
  102748173: H-2 class II histocompatibility antigen, E-S beta chain-like [K06752]
  102748462: HLA class II histocompatibility antigen, DO beta chain isoform X2 [K06752]
  102750166: HLA class II histocompatibility antigen, DM beta chain [K06752]
  102750454: HLA class II histocompatibility antigen, DM alpha chain [K06752]
  IKBKB (102750184): inhibitor of nuclear factor kappa-B kinase subunit beta isoform X2 [K07209; EC 2.7.11.10]
  IKBKG (102742694): NF-kappa-B essential modulator [K07210]
  ZAP70 (102729528): tyrosine-protein kinase ZAP-70 isoform X1 [K07360; EC 2.7.10.2]
  LAT (102744833): linker for activation of T cells family member 1 [K07362]
  MAF (102732108): transcription factor Maf [K09035]
  RUNX3 (102738657): runt-related transcription factor 3 [K09279]
  TBX21 (102735811): T-box protein 21 [K10166]
  JAK1 (102736730): tyrosine-protein kinase JAK1 [K11217; EC 2.7.10.2]
  JAK3 (102727785): tyrosine-protein kinase JAK3 isoform X1 [K11218; EC 2.7.10.2]
  TYK2 (102749508): non-receptor tyrosine-protein kinase TYK2 [K11219; EC 2.7.10.2]
  STAT1 (102731818): signal transducer and activator of transcription 1-alpha/beta [K11220]
  STAT4 (102739329): signal transducer and activator of transcription 4 [K11222]
  102749241: signal transducer and activator of transcription 5A [K11223]
  102749665: signal transducer and activator of transcription 5B [K11224]
  STAT6 (102750407): signal transducer and activator of transcription 6 [K11225]
  NFATC3 (102730825): nuclear factor of activated T-cells, cytoplasmic 3 isoform X1 [K17333]
  GATA3 (102735797): GATA-binding protein 3 [K17895]
  PRKCQ (102742385): protein kinase C theta type [K18052; EC 2.7.11.13]
  NOTCH2 (102741850): neurogenic locus notch homolog protein 2 [K20994]
  NOTCH2 (102750119): Notch 2 [K20994]
  NOTCH3 (102739386): neurogenic locus notch homolog protein 3 [K20995]
  JAG2 (102729050): jagged-2 [K21635]
